Riboflavin biosynthesis in Micromonospora craniellae

Class: Cofactor biosynthesis. Proteins placed by automatic annotation (unreviewed entries).

Sub-pathway: 2-hydroxy-3-oxobutyl phosphate from D-ribulose 5-phosphate
Step 1 of 1: 3,4-dihydroxy-2-butanone-4-phosphate synthase (EC 4.1.99.12); GTP cyclohydrolase II (EC 3.5.4.25). Genes: ribBA (D0Q02_23300, A0A372FUR6)
  D-ribulose 5-phosphate = (2S)-2-hydroxy-3-oxobutyl phosphate + formate + H(+) [RHEA:18457]
  GTP + 4 H2O = 2,5-diamino-6-hydroxy-4-(5-phosphoribosylamino)-pyrimidine + formate + 2 phosphate + 3 H(+) [RHEA:23704]

Sub-pathway: 5-amino-6-(D-ribitylamino)uracil from GTP
Step 1 of 4: GTP cyclohydrolase II (EC 3.5.4.25). Genes: D0Q02_09965 (A0A372G1I2)
  GTP + 4 H2O = 2,5-diamino-6-hydroxy-4-(5-phosphoribosylamino)-pyrimidine + formate + 2 phosphate + 3 H(+) [RHEA:23704]
Step 2 of 4: diaminohydroxyphosphoribosylaminopyrimidine deaminase (EC 3.5.4.26); 5-amino-6-(5-phosphoribosylamino)uracil reductase (EC 1.1.1.193). Genes: ribD (D0Q02_23290, A0A372FTU8)
  2,5-diamino-6-hydroxy-4-(5-phosphoribosylamino)-pyrimidine + H2O + H(+) = 5-amino-6-(5-phospho-D-ribosylamino)uracil + NH4(+) [RHEA:21868]
  5-amino-6-(5-phospho-D-ribitylamino)uracil + NADP(+) = 5-amino-6-(5-phospho-D-ribosylamino)uracil + NADPH + H(+) [RHEA:17845]

Sub-pathway: riboflavin from 2-hydroxy-3-oxobutyl phosphate and 5-amino-6-(D-ribitylamino)uracil
Step 1 of 2: 6,7-dimethyl-8-ribityllumazine synthase (EC 2.5.1.78). Genes: ribH (D0Q02_23305, A0A372FUK5)
  (2S)-2-hydroxy-3-oxobutyl phosphate + 5-amino-6-(D-ribitylamino)uracil = 6,7-dimethyl-8-(1-D-ribityl)lumazine + phosphate + 2 H2O + H(+) [RHEA:26152]
